Mycolicibacterium psychrotolerans JCM 13323

Carbohydrate-active enzymes of this genome, by CAZy family (locus or protein name [GenBank protein]).
Taxonomy ID: 216929
Lineage: cellular organisms; Bacteria; Bacillati; Actinomycetota; Actinomycetes; Mycobacteriales; Mycobacteriaceae; Mycolicibacterium
Glycoside Hydrolases (GH) in 47 proteins; GlycosylTransferases (GT) in 62 proteins; Carbohydrate Esterases (CE) in 18 proteins; Carbohydrate-Binding Modules (CBM) in 6 proteins

GH2
  MPSYJ_35140 [BBX70053.1]
GH3
  MPSYJ_06320 [BBX67171.1]
  MPSYJ_05980 [BBX67137.1]
GH5
  MPSYJ_10590 [BBX67598.1]
  MPSYJ_29730 [BBX69512.1]
GH6
  MPSYJ_10060 [BBX67545.1]
GH8
  MPSYJ_18720 [BBX68411.1]
  MPSYJ_19900 [BBX68529.1]
GH13
  MPSYJ_47040 [BBX71243.1]
  MPSYJ_39080 (TreY) [BBX70447.1]
  MPSYJ_35850 [BBX70124.1]
  MPSYJ_41530 (MalZ) [BBX70692.1]
  MPSYJ_47060 [BBX71245.1]
  MPSYJ_25200 (GlgE) [BBX69059.1]
GH15
  MPSYJ_51240 [BBX71663.1]
  MPSYJ_09990 [BBX67538.1]
  MPSYJ_29050 [BBX69444.1]
GH16
  MPSYJ_05110 [BBX67050.1]
  MPSYJ_19720 [BBX68511.1]
GH38
  MPSYJ_54250 [BBX71964.1]
GH39
  MPSYJ_50240 [BBX71563.1]
GH57
  MPSYJ_45630 [BBX71102.1]
GH63
  MPSYJ_08820 [BBX67421.1]
GH65
  MPSYJ_48200 [BBX71359.1]
  MPSYJ_11320 [BBX67671.1]
GH76
  MPSYJ_04380 [BBX66977.1]
GH77
  MPSYJ_36880 (Malq_2) [BBX70227.1]
  MPSYJ_10240 (Malq_1) [BBX67563.1]
GH130
  MPSYJ_00790 [BBX66618.1]
GH178
  MPSYJ_11630 [BBX67702.1]
GH183
  MPSYJ_16840 [BBX68223.1]
  MPSYJ_14240 [BBX67963.1]
  MPSYJ_30010 (fragment) [BBX69540.1]
GHnc
  MPSYJ_47070 [BBX71246.1]
  MPSYJ_28250 [BBX69364.1]
  MPSYJ_20740 (LpqU) [BBX68613.1]
  MPSYJ_23780 [BBX68917.1]
  MPSYJ_28240 [BBX69363.1]
  MPSYJ_26880 [BBX69227.1]
  MPSYJ_32330 [BBX69772.1]
  MPSYJ_48390 [BBX71378.1]
  MPSYJ_00160 [BBX66555.1]
GT1
  MPSYJ_42830 [BBX70822.1]
  MPSYJ_47370 [BBX71276.1]
  MPSYJ_51600 [BBX71699.1]
  MPSYJ_33480 [BBX69887.1]
GT2
  MPSYJ_50260 [BBX71565.1]
  MPSYJ_49970 [BBX71536.1]
  MPSYJ_37220 [BBX70261.1]
  MPSYJ_53820 [BBX71921.1]
  MPSYJ_37190 [BBX70258.1]
  MPSYJ_49730 [BBX71512.1]
  MPSYJ_15090 [BBX68048.1]
  MPSYJ_12620 (Glft1) [BBX67801.1]
  MPSYJ_34680 [BBX70007.1]
  MPSYJ_01970 [BBX66736.1]
  MPSYJ_18740 [BBX68413.1]
  MPSYJ_12300 (Glft2) [BBX67769.1]
  MPSYJ_19880 [BBX68527.1]
  MPSYJ_32960 (Ppm1) [BBX69835.1]
  MPSYJ_24430 [BBX68982.1]
GT4
  MPSYJ_37250 [BBX70264.1]
  MPSYJ_44440 [BBX70983.1]
  MPSYJ_44380 [BBX70977.1]
  MPSYJ_50220 [BBX71561.1]
  MPSYJ_50100 (fragment) [BBX71549.1]
  MPSYJ_35460 [BBX70085.1]
  MPSYJ_45640 [BBX71103.1]
  MPSYJ_37230 [BBX70262.1]
  MPSYJ_50200 [BBX71559.1]
  MPSYJ_41350 (PimA) [BBX70674.1]
  MPSYJ_11610 [BBX67700.1]
  MPSYJ_04930 (fragment) [BBX67032.1]
  MPSYJ_23630 [BBX68902.1]
  MPSYJ_02550 (MshA) [BBX66794.1]
  MPSYJ_01630 (MgtA) [BBX66702.1]
  MPSYJ_31100 (PimB) [BBX69649.1]
  MPSYJ_00810 [BBX66620.1]
  MPSYJ_06440 [BBX67183.1]
  MPSYJ_00980 (fragment) [BBX66637.1]
GT4+GT4
  MPSYJ_44370 [BBX70976.1]
GT9
  MPSYJ_37180 [BBX70257.1]
  MPSYJ_37140 [BBX70253.1]
GT20
  MPSYJ_16740 (OtsA) [BBX68213.1]
GT28
  MPSYJ_31380 (MurG) [BBX69677.1]
GT35
  MPSYJ_54760 [BBX72015.1]
  MPSYJ_25210 [BBX69060.1]
GT39
  MPSYJ_20390 [BBX68578.1]
GT51
  MPSYJ_00740 [BBX66613.1]
  MPSYJ_14720 [BBX68011.1]
  MPSYJ_08950 (Pona1) [BBX67434.1]
GT53
  MPSYJ_12470 [BBX67786.1]
  MPSYJ_12460 [BBX67785.1]
  MPSYJ_02030 [BBX66742.1]
  MPSYJ_12480 [BBX67787.1]
GT81
  MPSYJ_23580 (GpgS) [BBX68897.1]
GT85
  MPSYJ_12490 (AftA) [BBX67788.1]
GT87
  MPSYJ_23150 (fragment) [BBX68854.1]
  MPSYJ_31180 (fragment) [BBX69657.1]
GT89
  MPSYJ_12330 [BBX67772.1]
GT119
  MPSYJ_31370 (FtsW) [BBX69676.1]
  MPSYJ_08260 [BBX67365.1]
GT121
  MPSYJ_44410 [BBX70980.1]
GTnc
  MPSYJ_37240 [BBX70263.1]
CE1
  MPSYJ_35870 [BBX70126.1]
  MPSYJ_54820 [BBX72021.1]
  MPSYJ_47400 (Fbpb_2) [BBX71279.1]
  MPSYJ_34750 (FbpC) [BBX70014.1]
  MPSYJ_12350 [BBX67774.1]
  MPSYJ_12340 (Fbpb_1) [BBX67773.1]
CE4
  MPSYJ_22010 [BBX68740.1]
CE5
  MPSYJ_38190 [BBX70358.1]
  MPSYJ_36460 [BBX70185.1]
  MPSYJ_52810 (Cut2_2) [BBX71820.1]
  MPSYJ_52820 [BBX71821.1]
  MPSYJ_12690 [BBX67808.1]
  MPSYJ_08050 (Cut1) [BBX67344.1]
  MPSYJ_05890 (Cut2_1) [BBX67128.1]
  MPSYJ_10710 [BBX67610.1]
CE9
  MPSYJ_05000 (NagA) [BBX67039.1]
CE14
  MPSYJ_21870 (McA) [BBX68726.1]
  MPSYJ_23230 (MshB) [BBX68862.1]
CBM48+GH13
  MPSYJ_39070 (Glgx_2) [BBX70446.1]
  MPSYJ_51370 (Glgx-1) [BBX71676.1]
  MPSYJ_39090 (TreZ) [BBX70448.1]
  MPSYJ_25190 (GlgB) [BBX69058.1]
  MPSYJ_11480 (Glgx_1) [BBX67687.1]
CBM50+CBM50+CBM50
  MPSYJ_21040 [BBX68643.1]